Ubiquinone and other terpenoid-quinone biosynthesis in unclassified Clostridiales 6 (metagenomic species pangenome msp_0425)
Subsystem of Gut microbiome atlas model msp_0425, a genome-scale metabolic model of unclassified Clostridiales 6 (metagenomic species pangenome msp_0425). It holds 9 reactions.
The model file names no subsystems; reactions are grouped by the subsystem or pathway that their identifiers have in BiGG, VMH, KEGG or MetaCyc, so a group may be only a fragment of its pathway.

1. L-Tyrosine:2-oxoglutarate aminotransferase (rxn00527), EC 2.6.1.1, 2.6.1.1, 2.6.1.9, 2.6.1.5, 2.6.1.57, 2.6.1.9
   2-Oxoglutarate + L-Tyrosine <=> L-Glutamate + p-hydroxyphenylpyruvate  (cytosol)

2. 2-octaprenyl-6-hydroxyphenol methylase (rxn03395), EC 2.1.1.64
   S-Adenosyl-L-methionine + 2-Octaprenyl-6-hydroxyphenol => S-Adenosyl-homocysteine + H+ + 2-Octaprenyl-6-methoxyphenol  (cytosol)

3. 3-demethylubiquinone-9 3-o-methyltransferase (rxn11946), EC 2.1.1.64
   S-Adenosyl-L-methionine + 2-Octaprenyl-3-methyl-5-hydroxy-6-methoxy-1,4-benzoquinone <=> S-Adenosyl-homocysteine + Ubiquinone-8  (cytosol)

4. S-adenosyl-L-methionine:3-polyprenylcatechol 1-O-methyltransferase (rxn14029), EC 2.1.1.-
   S-Adenosyl-L-methionine + 3-Polyprenylcatechol <=> S-Adenosyl-homocysteine + 2-Polyprenyl-6-methoxyphenol  (cytosol)

5. rxn03397, EC 2.1.1.-
   S-Adenosyl-L-methionine + 2-Octaprenyl-6-methoxy-1,4-benzoquinone => S-Adenosyl-homocysteine + H+ + 2-Octaprenyl-3-methyl-6-methoxy-1,4-benzoquinone  (cytosol)

6. rxn04674, EC 2.1.1.-
   S-Adenosyl-L-methionine + Demethylphylloquinone => S-Adenosyl-homocysteine + H+ + Vitamin K1  (cytosol)

7. s-adenosylmethione:2-demethylmenaquinol methyltransferase (rxn06831), EC 2.1.1.-
   S-Adenosyl-L-methionine + H+ + 2dmmq7 => S-Adenosyl-homocysteine + mql7  (cytosol)

8. 2-succinyl-5-enolpyruvyl-6-hydroxy-3-cyclohexene-1-carboxylate (rxn11702), EC 2.2.1.9
   2-Oxoglutarate + H+ + Isochorismate => CO2 + 2-Succinyl-5-enolpyruvyl-6-hydroxy-3-cyclohexene-1-carboxylate  (cytosol)

9. 2-succinyl-6-hydroxy-2,4-cyclohexadiene-1-carboxylate synthase (rxn11703), EC 4.2.99.20
   2-Succinyl-5-enolpyruvyl-6-hydroxy-3-cyclohexene-1-carboxylate => Pyruvate + SHCHC  (cytosol)